AGORA2 Proteus mirabilis CYPM1: Respiration
Organism: Proteus mirabilis CYPM1
20 reactions and 19 genes.
Reactions are grouped by the subsystem they have in other AGORA2 strains.

- ADP [cytoplasm] + 4 H+ [periplasm] + phosphate [cytoplasm] => ATP [cytoplasm] + H2O [cytoplasm] + 3 H+ [cytoplasm]. ATP synthase (four protons for one ATP), periplasmatic, no gene assigned.
- 2 H+ [cytoplasm] + 0.5 O2 [cytoplasm] + Ubiquinol-8 [cytoplasm] => H2O [cytoplasm] + 2 H+ [periplasm] + Ubiquinone-8 [cytoplasm]. cytochrome oxidase bd (ubiquinol-8: 2 protons), periplasmatic, no gene assigned.
- Formate [cytoplasm] + 3 H+ [cytoplasm] + Ubiquinone-8 [cytoplasm] => CO2 [cytoplasm] + 2 H+ [periplasm] + Ubiquinol-8 [cytoplasm]. formate dehydrogenase (quinone-8: 2 protons), periplasmatic, no gene assigned.
- Reduced ferredoxin + NADP+ <=> Oxidized ferredoxin + H+ + NADPH in the cytoplasm. ferredoxin oxidoreductase (EC 1.18.1.2), encoded by Proteus_mirabilis_CYPM1__.RAST.CDS.82.
- Hydrogen [cytoplasm] + 2 H+ [cytoplasm] + Ubiquinone-8 [cytoplasm] => 2 H+ [periplasm] + Ubiquinol-8 [cytoplasm]. hydrogenase (ubiquinone-8: 2 protons), periplasmatic, no gene assigned.
- H+ + NADH + Ubiquinone-8 => NAD+ + Ubiquinol-8 in the cytoplasm. NADH dehydrogenase (ubiquinone-8 ) (EC 1.6.5.3), encoded by Proteus_mirabilis_CYPM1__.RAST.CDS.1402 or Proteus_mirabilis_CYPM1__.RAST.CDS.1403.
- 4.5 H+ [cytoplasm] + NADH [cytoplasm] + Ubiquinone-8 [cytoplasm] => 3.5 H+ [periplasm] + NAD+ [cytoplasm] + Ubiquinol-8 [cytoplasm]. NADH dehydrogenase (ubiquinone-8 & 3.5 protons), periplasmatic, no gene assigned.
- 2 H+ [cytoplasm] + Nitrate [cytoplasm] + Ubiquinol-8 [cytoplasm] => H2O [cytoplasm] + 2 H+ [periplasm] + Nitrite [cytoplasm] + Ubiquinone-8 [cytoplasm]. Nitrate reductase (Ubiquinol-8), periplasmatic, no gene assigned.
- 5 H+ + 3 NADH + Nitrite => 2 H2O + 3 NAD+ + Ammonium in the cytoplasm. nitrite Reductase (NADH) (EC 1.7.1.15), encoded by unknown gene and Proteus_mirabilis_CYPM1__.RAST.CDS.1942 and Proteus_mirabilis_CYPM1__.RAST.CDS.1941.
- 5 H+ + 3 NADPH + Nitrite => 2 H2O + 3 NADP+ + Ammonium in the cytoplasm. Nitrite reductase (NADP) (EC 1.7.1.4), encoded by Proteus_mirabilis_CYPM1__.RAST.CDS.1942 or Proteus_mirabilis_CYPM1__.RAST.CDS.1941.
- 2 H+ [cytoplasm] + Menaquinol 8 [cytoplasm] + 0.5 O2 [cytoplasm] => H2O [cytoplasm] + 2 H+ [periplasm] + Menaquinone 8 [cytoplasm]. cytochrome oxidase bd (menaquinol-8: 2 protons), periplasmatic, no gene assigned.
- Hydrogen [cytoplasm] + 2 H+ [cytoplasm] + Menaquinone 8 [cytoplasm] => 2 H+ [periplasm] + Menaquinol 8 [cytoplasm]. Hydrogenase (menaquinone8: 2 protons), periplasmatic, no gene assigned.
- Dimethyl sulfoxide + Menaquinol 8 => Dimethyl sulfide + H2O + Menaquinone 8 in the cytoplasm. Dimethyl sulfoxide reductase (Menaquinol 8) (EC 1.8.5.3), encoded by (Proteus_mirabilis_CYPM1__.RAST.CDS.1686 or Proteus_mirabilis_CYPM1__.RAST.CDS.3348 or Proteus_mirabilis_CYPM1__.RAST.CDS.1645 or Proteus_mirabilis_CYPM1__.RAST.CDS.3347 or Proteus_mirabilis_CYPM1__.RAST.CDS.2184) and (Proteus_mirabilis_CYPM1__.RAST.CDS.1684 or Proteus_mirabilis_CYPM1__.RAST.CDS.2186 or Proteus_mirabilis_CYPM1__.RAST.CDS.3350) and (Proteus_mirabilis_CYPM1__.RAST.CDS.2185 or Proteus_mirabilis_CYPM1__.RAST.CDS.1685 or Proteus_mirabilis_CYPM1__.RAST.CDS.1646 or Proteus_mirabilis_CYPM1__.RAST.CDS.3349).
- H+ + Menaquinone 8 + NADH => Menaquinol 8 + NAD+ in the cytoplasm. NADH dehydrogenase (menaquinone-8 & 0 protons) (EC 1.6.5.3), encoded by Proteus_mirabilis_CYPM1__.RAST.CDS.1402 or Proteus_mirabilis_CYPM1__.RAST.CDS.1403.
- 2 H+ [cytoplasm] + Menaquinol 8 [cytoplasm] + Nitrate [cytoplasm] => H2O [cytoplasm] + 2 H+ [periplasm] + Menaquinone 8 [cytoplasm] + Nitrite [cytoplasm]. Nitrate reductase (Menaquinol-8), periplasmatic, no gene assigned.
- H+ + Menaquinol 8 + Trimethylamine N-oxide => H2O + Menaquinone 8 + trimethylamine in the cytoplasm. Trimethylamine N-oxide reductase (menaquinol 8) (EC 1.6.6.9), encoded by (Proteus_mirabilis_CYPM1__.RAST.CDS.3349 or Proteus_mirabilis_CYPM1__.RAST.CDS.1685 or Proteus_mirabilis_CYPM1__.RAST.CDS.2185 or Proteus_mirabilis_CYPM1__.RAST.CDS.1646) and (Proteus_mirabilis_CYPM1__.RAST.CDS.3348 or Proteus_mirabilis_CYPM1__.RAST.CDS.1686 or Proteus_mirabilis_CYPM1__.RAST.CDS.3347 or Proteus_mirabilis_CYPM1__.RAST.CDS.1645 or Proteus_mirabilis_CYPM1__.RAST.CDS.2184) and (Proteus_mirabilis_CYPM1__.RAST.CDS.1684 or Proteus_mirabilis_CYPM1__.RAST.CDS.2186 or Proteus_mirabilis_CYPM1__.RAST.CDS.3350).
- 2-Demethylmenaquinol 8 + Dimethyl sulfoxide => 2-Demethylmenaquinone 8 + Dimethyl sulfide + H2O in the cytoplasm. Dimethyl sulfoxide reductase (Demethylmenaquinol 8) (EC 1.8.5.3), encoded by (Proteus_mirabilis_CYPM1__.RAST.CDS.2185 or Proteus_mirabilis_CYPM1__.RAST.CDS.1685 or Proteus_mirabilis_CYPM1__.RAST.CDS.1646 or Proteus_mirabilis_CYPM1__.RAST.CDS.3349) and (Proteus_mirabilis_CYPM1__.RAST.CDS.3350 or Proteus_mirabilis_CYPM1__.RAST.CDS.2186 or Proteus_mirabilis_CYPM1__.RAST.CDS.1684) and (Proteus_mirabilis_CYPM1__.RAST.CDS.2184 or Proteus_mirabilis_CYPM1__.RAST.CDS.3347 or Proteus_mirabilis_CYPM1__.RAST.CDS.1645 or Proteus_mirabilis_CYPM1__.RAST.CDS.3348 or Proteus_mirabilis_CYPM1__.RAST.CDS.1686).
- 2-Demethylmenaquinone 8 + Hydrogen => 2-Demethylmenaquinol 8 in the cytoplasm. Hydrogenase (Demethylmenaquinone-8: 2 protons) (EC 1.12.99.6), encoded by Proteus_mirabilis_CYPM1__.RAST.CDS.605 and Proteus_mirabilis_CYPM1__.RAST.CDS.602.
- 2-Demethylmenaquinol 8 + H+ + Trimethylamine N-oxide => 2-Demethylmenaquinone 8 + H2O + trimethylamine in the cytoplasm. Trimethylamine N-oxide reductase (demethylmenaquinol 8) (EC 1.6.6.9), encoded by (Proteus_mirabilis_CYPM1__.RAST.CDS.2184 or Proteus_mirabilis_CYPM1__.RAST.CDS.1645 or Proteus_mirabilis_CYPM1__.RAST.CDS.3347 or Proteus_mirabilis_CYPM1__.RAST.CDS.1686 or Proteus_mirabilis_CYPM1__.RAST.CDS.3348) and (Proteus_mirabilis_CYPM1__.RAST.CDS.3350 or Proteus_mirabilis_CYPM1__.RAST.CDS.2186 or Proteus_mirabilis_CYPM1__.RAST.CDS.1684) and (Proteus_mirabilis_CYPM1__.RAST.CDS.3349 or Proteus_mirabilis_CYPM1__.RAST.CDS.2185 or Proteus_mirabilis_CYPM1__.RAST.CDS.1685 or Proteus_mirabilis_CYPM1__.RAST.CDS.1646).
- 2-Demethylmenaquinone 8 + H+ + NADH => 2-Demethylmenaquinol 8 + NAD+ in the cytoplasm. NADH dehydrogenase (demethylmenaquinone-8 & 0 protons) (EC 1.6.5.3), encoded by Proteus_mirabilis_CYPM1__.RAST.CDS.1403 or Proteus_mirabilis_CYPM1__.RAST.CDS.1402.

Genes: Proteus_mirabilis_CYPM1__.RAST.CDS.1686, Proteus_mirabilis_CYPM1__.RAST.CDS.3348, Proteus_mirabilis_CYPM1__.RAST.CDS.1645, Proteus_mirabilis_CYPM1__.RAST.CDS.3347, Proteus_mirabilis_CYPM1__.RAST.CDS.2184, Proteus_mirabilis_CYPM1__.RAST.CDS.1684, Proteus_mirabilis_CYPM1__.RAST.CDS.2186, Proteus_mirabilis_CYPM1__.RAST.CDS.3350, Proteus_mirabilis_CYPM1__.RAST.CDS.2185, Proteus_mirabilis_CYPM1__.RAST.CDS.1685, Proteus_mirabilis_CYPM1__.RAST.CDS.1646, Proteus_mirabilis_CYPM1__.RAST.CDS.3349, Proteus_mirabilis_CYPM1__.RAST.CDS.82, Proteus_mirabilis_CYPM1__.RAST.CDS.605, Proteus_mirabilis_CYPM1__.RAST.CDS.602, Proteus_mirabilis_CYPM1__.RAST.CDS.1402, Proteus_mirabilis_CYPM1__.RAST.CDS.1403, Proteus_mirabilis_CYPM1__.RAST.CDS.1942, Proteus_mirabilis_CYPM1__.RAST.CDS.1941